One subsystem of EMBL GEMs Bacillus coahuilensis m4 4, a genome-scale metabolic model of Bacillus coahuilensis m4 4: 35 reactions and 21 genes.
The model file names no subsystems; reactions are grouped by the subsystem or pathway that their identifiers have in BiGG, VMH, KEGG or MetaCyc, so a group may be only a fragment of its pathway.

reaction | equation | compartment | EC | gene rule | PMID
Acetaldehyde reversible transport | Acetaldehyde [extracellular space] <=> Acetaldehyde [cytosol] | several | - | none (spontaneous) | -
L alanine reversible transport via proton symport | L-Alanine [extracellular space] + H+ [extracellular space] <=> L-Alanine [cytosol] + H+ [cytosol] | several | - | WP_010170706.1 or WP_010171406.1 or WP_029326806.1 | -
Alanine-Sodium symporter | L-Alanine [extracellular space] + Sodium [extracellular space] => L-Alanine [cytosol] + Sodium [cytosol] | several | - | WP_010171406.1 | -
D arabinose reversible transport | D Arabinose [extracellular space] <=> D Arabinose [cytosol] | several | - | - | -
ARGtiDF | L-Arginine [extracellular space] <=> L-Arginine [cytosol] | several | - | - | -
Benzoate transport (diffusion) | Benzoate [extracellular space] <=> Benzoate [cytosol] | several | - | none (spontaneous) | -
Lysine/Cadaverine antiporter | 1,5-Diaminopentane [cytosol] + H+ [extracellular space] + L-Lysine [extracellular space] => H+ [cytosol] + L-Lysine [cytosol] + 1,5-Diaminopentane [extracellular space] | several | - | - | -
Choline transport via proton symport | Choline [extracellular space] + H+ [extracellular space] <=> Choline [cytosol] + H+ [cytosol] | several | - | WP_010171172.1 | -
CO2 transporter via diffusion | CO2 [extracellular space] <=> CO2 [cytosol] | several | - | none (spontaneous) | -
Deoxyadenosine transport in via proton symport | Deoxyadenosine [extracellular space] + H+ [extracellular space] => Deoxyadenosine [cytosol] + H+ [cytosol] | several | - | - | -
M-diaminopimelic acid ABC transport | ATP [cytosol] + H2O [cytosol] + Meso-2,6-Diaminoheptanedioate [extracellular space] => Meso-2,6-Diaminoheptanedioate [cytosol] + ADP [cytosol] + H+ [cytosol] + Phosphate [cytosol] | several | - | - | -
Deoxycytidine transport in via proton symport | Deoxycytidine [extracellular space] + H+ [extracellular space] => Deoxycytidine [cytosol] + H+ [cytosol] | several | - | WP_010174631.1 | -
Deoxyinosine transport in via proton symport | Deoxyinosine [extracellular space] + H+ [extracellular space] => Deoxyinosine [cytosol] + H+ [cytosol] | several | - | - | -
D lactate transport via proton symport | H+ [extracellular space] + D-Lactate [extracellular space] <=> H+ [cytosol] + D-Lactate [cytosol] | several | - | WP_010170290.1 | -
Ethanolamine transport via diffusion  extracellular | Ethanolamine [extracellular space] <=> Ethanolamine [cytosol] | several | - | - | -
Formate transport via diffusion | Formate [extracellular space] <=> Formate [cytosol] | several | - | - | -
Glycine reversible transport via proton symport | Glycine [extracellular space] + H+ [extracellular space] <=> Glycine [cytosol] + H+ [cytosol] | several | - | WP_010170706.1 or WP_010171406.1 | -
Guanine reversible transport via proton symport | Guanine [extracellular space] + H+ [extracellular space] => Guanine [cytosol] + H+ [cytosol] | several | - | WP_010170787.1 or WP_010175893.1 | -
H2O transport via diffusion | H2O [extracellular space] <=> H2O [cytosol] | several | - | none (spontaneous) | -
H2St | Hydrogen sulfide [extracellular space] <=> Hydrogen sulfide [cytosol] | several | - | none (spontaneous) | -
Hypoxanthine reversible transport via proton symport | H+ [extracellular space] + Hypoxanthine [extracellular space] => H+ [cytosol] + Hypoxanthine [cytosol] | several | - | WP_010170787.1 or WP_010175893.1 | -
L-idonate transport via proton symport, reversible | H+ [extracellular space] + L-Idonate [extracellular space] <=> H+ [cytosol] + L-Idonate [cytosol] | several | 3.6.3 | - | -
Potassium reversible transport  via proton symport | H+ [extracellular space] + Potassium [extracellular space] => H+ [cytosol] + Potassium [cytosol] | several | - | WP_010171733.1 or (WP_010171733.1 and WP_010172135.1) | -
L lactate reversible transport via proton symport | H+ [extracellular space] + L-Lactate [extracellular space] <=> H+ [cytosol] + L-Lactate [cytosol] | several | - | - | -
L lysine reversible transport via proton symport | H+ [extracellular space] + L-Lysine [extracellular space] => H+ [cytosol] + L-Lysine [cytosol] | several | - | WP_010170706.1 | -
Sodium proton antiporter  HNA is 11 | Sodium [cytosol] + H+ [extracellular space] => H+ [cytosol] + Sodium [extracellular space] | several | - | WP_010174535.1 or WP_010174537.1 or WP_010174538.1 or WP_010174539.1 or WP_010174540.1 or WP_010174541.1 or WP_029326895.1 | -
Sodium proton antiporter (H:NA is 1.5) | 2 Sodium [cytosol] + 3 H+ [extracellular space] => 3 H+ [cytosol] + 2 Sodium [extracellular space] | several | - | WP_010174546.1 | -
Ammonia reversible transport | Ammonium [extracellular space] <=> Ammonium [cytosol] | several | - | WP_010171507.1 (can also be spontaneous) | -
NMN permease | NMN [extracellular space] => NMN [cytosol] | several | - | - | -
O2 transport  diffusion | O2 [extracellular space] <=> O2 [cytosol] | several | - | none (spontaneous) | -
L proline reversible transport via proton symport | H+ [extracellular space] + L-Proline [extracellular space] <=> H+ [cytosol] + L-Proline [cytosol] | several | - | WP_010170693.1 | -
Na+/Proline-L symporter | Sodium [extracellular space] + L-Proline [extracellular space] => Sodium [cytosol] + L-Proline [cytosol] | several | - | WP_010170693.1 | -
Spermidine transport out via proton antiport | Spermidine [cytosol] + H+ [extracellular space] => H+ [cytosol] + Spermidine [extracellular space] | several | - | WP_010171359.1 | -
Thiamine transport in via proton symport | H+ [extracellular space] + Thiamin [extracellular space] => H+ [cytosol] + Thiamin [cytosol] | several | - | - | -
Uridine transport in via proton symport | H+ [extracellular space] + Uridine [extracellular space] => H+ [cytosol] + Uridine [cytosol] | several | - | WP_010174631.1 | -

Genes: WP_010170706.1, WP_010171406.1, WP_029326806.1, WP_010171172.1, WP_010174631.1, WP_010170290.1, WP_010170787.1, WP_010175893.1, WP_010171733.1, WP_010172135.1, WP_010174535.1, WP_010174537.1, WP_010174538.1, WP_010174539.1, WP_010174540.1, WP_010174541.1, WP_029326895.1, WP_010174546.1, WP_010171507.1, WP_010170693.1, WP_010171359.1

Subsystem: Transport, extracellular